poor metabolism of thiopurines 1
Mus musculus, Rat Genome Database disease ontology annotations

A poor metabolism of thiopurines that has material basis in homozygous or compound heterozygous mutation in the TPMT gene on chromosome 6p22.

Identifier: DOID:0061004
Synonyms: THPM1; TPMT-RELATED CONDITION
Parent terms: is a poor metabolism of thiopurines
Evidence codes: ISO sequence orthology

Genes annotated directly (1):
- Tpmt (thiopurine methyltransferase): ISO from OMIM; ISO from ClinVar PMID:23400745
